GMP biosynthesis in Phreatobacter cathodiphilus

Class: Purine metabolism. Proteins placed by automatic annotation (unreviewed entries).

Sub-pathway: GMP from XMP (L-Gln route)
Step 1 of 1: GMP synthase (glutamine-hydrolyzing) (EC 6.3.5.2). Genes: guaA (C6569_05180, A0A2S0N8L5)
  XMP + L-glutamine + ATP + H2O = GMP + L-glutamate + AMP + diphosphate + 2 H(+) [RHEA:11680]
